Organism: Martelella alba. Proteins placed by automatic annotation (unreviewed entries).

Sub-pathway: GMP from XMP (L-Gln route)
Step 1 of 1: GMP synthase (glutamine-hydrolyzing) (EC 6.3.5.2). Genes: guaA (FJU08_18980, A0A506U475)
  XMP + L-glutamine + ATP + H2O = GMP + L-glutamate + AMP + diphosphate + 2 H(+) [RHEA:11680]

Pathway: GMP biosynthesis (purine metabolism) in Martelella alba.
